Organism: Methanospirillum stamsii. Proteins placed by automatic annotation (unreviewed entries).

Member: geranylgeranylglycerol-phosphate geranylgeranyltransferase (EC 2.5.1.42). Genes: DLD82_07415 (A0A2V2N5E6)
  sn-3-O-(geranylgeranyl)glycerol 1-phosphate + (2E,6E,10E)-geranylgeranyl diphosphate = 2,3-bis-O-(geranylgeranyl)-sn-glycerol 1-phosphate + diphosphate [RHEA:18109]
Member: sn-glycerol-1-phosphate dehydrogenase (EC 1.1.1.261). Genes: egsA (DLD82_14150, A0A2V2N797)
  sn-glycerol 1-phosphate + NADP(+) = dihydroxyacetone phosphate + NADPH + H(+) [RHEA:21416]
  sn-glycerol 1-phosphate + NAD(+) = dihydroxyacetone phosphate + NADH + H(+) [RHEA:21412]
Member: phosphoglycerol geranylgeranyltransferase (EC 2.5.1.41). Genes: DLD82_13170 (A0A2V2N971)
  sn-glycerol 1-phosphate + (2E,6E,10E)-geranylgeranyl diphosphate = sn-3-O-(geranylgeranyl)glycerol 1-phosphate + diphosphate [RHEA:23404]
Member: CDP-2,3-bis-(O-geranylgeranyl)-sn-glycerol synthase (EC 2.7.7.67). Genes: carS (DLD82_05510, A0A2V2NCB5)
  2,3-bis-O-(geranylgeranyl)-sn-glycerol 1-phosphate + CTP + H(+) = CDP-2,3-bis-O-(geranylgeranyl)-sn-glycerol + diphosphate [RHEA:25690]
Member: 2,3-bis-O-geranylgeranyl-sn-glycero-phospholipid reductase (EC 1.3.7.11). Genes: DLD82_14085 (A0A2V2N6I4)
  a 2,3-bis-O-phytanyl-sn-glycerol 1-phospholipid + 8 A = a 2,3-bis-O-(geranylgeranyl)-sn-glycerol 1-phospholipid + 8 AH2 [RHEA:64376]
  CDP-2,3-bis-O-(geranylgeranyl)-sn-glycerol + 8 AH2 = CDP-2,3-bis-O-(phytanyl)-sn-glycerol + 8 A [RHEA:84207]
  archaetidylserine + 8 AH2 = 2,3-bis-O-phytanyl-sn-glycero-3-phospho-L-serine + 8 A [RHEA:84215]
  a 2,3-bis-O-phytanyl-sn-glycerol 1-phospholipid + 8 oxidized 2[4Fe-4S]-[ferredoxin] = a 2,3-bis-O-(geranylgeranyl)-sn-glycerol 1-phospholipid + 8 reduced 2[4Fe-4S]-[ferredoxin] + 16 H(+) [RHEA:54324]
  2,3-bis-O-(phytanyl)-sn-glycerol 1-phosphate + 8 oxidized 2[4Fe-4S]-[ferredoxin] = 2,3-bis-O-(geranylgeranyl)-sn-glycerol 1-phosphate + 8 reduced 2[4Fe-4S]-[ferredoxin] + 16 H(+) [RHEA:36159]

Pathway: glycerophospholipid metabolism (membrane lipid metabolism) in Methanospirillum stamsii.
